Urea degradation in Haloarcula hispanica N601

Class: Nitrogen metabolism. Proteins placed by automatic annotation (unreviewed entries).

Sub-pathway: CO(2) and NH(3) from urea (urease route)
Step 1 of 1: urease (EC 3.5.1.5). Genes: ureA (HISP_18555, V5TS60), ureB (HISP_18565, V5TSJ0), ureC (HISP_18560, V5TT27)
  urea + 2 H2O + H(+) = hydrogencarbonate + 2 NH4(+) [RHEA:20557]
